Organism: Candidatus Xiphinematobacter Idaho Grape, genome GCF_001318295.1 (Verrucomicrobiota); 6 of 12 orthologous groups of one pathway present.

- MetL1, Aspartate kinase (COG0527; EC 2.7.2.4): AMD24_RS01365 (WP_062100341.1, 406 aa)
  L-aspartate + ATP = 4-phospho-L-aspartate + ADP
- Asd, Aspartate-semialdehyde dehydrogenase (COG0136; EC 1.2.1.11): AMD24_RS00775 (WP_062100244.1, 334 aa)
  L-aspartate 4-semialdehyde + phosphate + NADP(+) = 4-phospho-L-aspartate + NADPH + H(+)
- DapA, 4-hydroxy-tetrahydrodipicolinate synthase (COG0329; EC 4.3.3.7): AMD24_RS03290 (WP_062100646.1, 299 aa)
  L-aspartate 4-semialdehyde + pyruvate = (2S,4S)-4-hydroxy-2,3,4,5-tetrahydrodipicolinate + H2O + H(+)
- DapB, 4-hydroxy-tetrahydrodipicolinate reductase (COG0289; EC 1.17.1.8): AMD24_RS03285 (WP_235503178.1, 253 aa)
  (1) (S)-2,3,4,5-tetrahydrodipicolinate + NAD(+) + H2O = (2S,4S)-4-hydroxy-2,3,4,5-tetrahydrodipicolinate + NADH + H(+). (2) (S)-2,3,4,5-tetrahydrodipicolinate + NADP(+) + H2O = (2S,4S)-4-hydroxy-2,3,4,5-tetrahydrodipicolinate + NADPH + H(+)
- DapF, Diaminopimelate epimerase (COG0253; EC 5.1.1.7): AMD24_RS03295 (WP_235503179.1, 269 aa)
  (2S,6S)-2,6-diaminopimelate = meso-2,6-diaminopimelate
- LysA, Diaminopimelate decarboxylase (COG0019; EC 4.1.1.20): AMD24_RS02605 (WP_062100538.1, 440 aa)
  meso-2,6-diaminopimelate + H(+) = L-lysine + CO2
Not found in this genome: DapD (COG2171), AbgB (COG1473), ARO8 (COG1167), LysX (COG0189), Lys2b (COG3320), Saccharopine reductase (COG1748)

Pathway or system: Lysine biosynthesis.
